Pathway: Renin-angiotensin system - Chlorocebus sabaeus (green monkey)
KEGG pathway csab04614
Organism: Chlorocebus sabaeus (green monkey) (Eukaryotes > Animals > Mammals > Primates)
Genes are placed on KEGG's reference pathway by orthology. The organism may not use every step.
Class: Organismal Systems > Endocrine system

The renin-angiotensin system (RAS) is a peptidergic system with endocrine characteristics regarding to the regulation of the blood pressure and hydro-electrolytic balance. In the classical RAS, the enzyme renin cleaves its substrate angiotensinogen (Agt) forming the decapeptide angiotensin I that is in turn cleaved by angiotensin-converting enzyme (ACE) to produce the angiotensin II (Ang II), a key player of this system. Ang II activates its AT1 receptor (AT1R), the principal receptor that mediates the majority of the known actions of Ang II in the kidney, including vasoconstriction, renal sodium (Na+) reabsorption, and aldosterone secretion, increasing blood pressure and contributing to the development of hypertension. In addition to (ACE)/Ang II/AT1R and AT2R axis, other signaling pathways in the RAS, such as ACE2/angiotensin-(1-7)/Mas and Ang IV/IRAP, and other active peptide of the RAS, with physiological relevance as Ang III, Ang A and alamandine, are now widely recognized.

Interactions and regulation (reference wiring, genes placed by orthology)
- Angiotensin (1-7) activates MAS1.
- Alamandine activates MRGPRD.
- REN activates ATP6AP2.
- Angiotensin II activates AGTR2 and AGTR1.
- Angiotensin A activates AGTR2 and AGTR1.
- Angiotensin IV activates LNPEP.
- Angiotensin III activates AGTR2 and AGTR1.

Genes
- NLN (103222398): neurolysin [K01393; EC 3.4.24.16]
- LNPEP (103225023): leucyl and cystinyl aminopeptidase [K01257; EC 3.4.11.3]
- CMA1 (103228741): chymase 1 [K01329; EC 3.4.21.39]
- CTSG (103228742): cathepsin G [K01319; EC 3.4.21.20]
- REN (103230256): renin [K01380; EC 3.4.23.15]
- AGT (103230737): angiotensinogen [K09821]
- ANPEP (103231162): alanyl aminopeptidase, membrane [K11140; EC 3.4.11.2]
- ACE2 (103231639): angiotensin I converting enzyme 2 [K09708; EC 3.4.17.23]
- ATP6AP2 (103231813): ATPase H+ transporting accessory protein 2 [K19514]
- THOP1 (103233658): thimet oligopeptidase 1 [K01392; EC 3.4.24.15]
- KLK1 (103235100): kallikrein 1 [K01325; EC 3.4.21.35]
- KLK2 (103235106): kallikrein related peptidase 2 [K01325; EC 3.4.21.35]
- ENPEP (103236707): glutamyl aminopeptidase [K11141; EC 3.4.11.7]
- PREP (103240656): prolyl endopeptidase [K01322; EC 3.4.21.26]
- MAS1 (103240829): MAS1 proto-oncogene, G protein-coupled receptor [K04303]
- MME (103241443): membrane metalloendopeptidase [K01389; EC 3.4.24.11]
- AGTR1 (103241511): angiotensin II receptor type 1 [K04166]
- CPA3 (103241514): carboxypeptidase A3 [K08780; EC 3.4.17.1]
- 103243232: angiotensin-converting enzyme [K01283; EC 3.4.15.1]
- 103243233: angiotensin-converting enzyme-like [K01283; EC 3.4.15.1]
- CTSA (103245139): cathepsin A [K13289; EC 3.4.16.5]
- AGTR2 (103247407): angiotensin II receptor type 2 [K04167]
- MRGPRD (103248095): MAS related GPR family member D [K08392]
- PRCP (103248123): prolylcarboxypeptidase [K01285; EC 3.4.16.2]

Compounds on the reference map, across all species
Angiotensin I; Angiotensin II; Angiotensin III; Angiotensin IV; Angiotensin (1-7); Angiotensin (1-9); Angiotensin (1-5); Angiotensin A; Alamandine; Angiotensin (5-8); Angiotensin (5-7)

Related pathways
- Vascular smooth muscle contraction; Complement and coagulation cascades; Renin secretion; Aldosterone synthesis and secretion
